Organism: Flexibacter flexilis DSM 6793. Proteins placed by automatic annotation (unreviewed entries).

Sub-pathway: dUMP from dCTP (dUTP route)
Step 2 of 2: dUTP diphosphatase (EC 3.6.1.23). Genes: dut (SAMN05421780_10311, A0A1I1GM00)
  dUTP + H2O = dUMP + diphosphate + H(+) [RHEA:10248]

Pathway: dUMP biosynthesis (pyrimidine metabolism) in Flexibacter flexilis DSM 6793.
